EMBL GEMs Amycolatopsis marina CGMCC 4 3568: Membrane Metabolism
Organism: Amycolatopsis marina CGMCC 4 3568
12 reactions and 4 genes.
The model file names no subsystems; reactions are grouped by the subsystem or pathway that their identifiers have in BiGG, VMH, KEGG or MetaCyc, so a group may be only a fragment of its pathway.

reaction | equation | compartment | EC | gene rule | PMID
FASm220 | 3 H+ + (S)-Methylmalonyl-CoA + 2 NADPH + Arachidic acid -> CO2 + CoA + H2O + 2 NADP+ + Methyl behenic acid | cytosol | - | WP_091677616.1 | -
FASm240 | 3 H+ + (S)-Methylmalonyl-CoA + 2 NADPH + Methyl behenic acid -> CO2 + CoA + H2O + 2 NADP+ + Dimethyl lignoceric acid | cytosol | - | WP_091677616.1 | -
FASm260 | 3 H+ + (S)-Methylmalonyl-CoA + 2 NADPH + Dimethyl lignoceric acid -> CO2 + CoA + H2O + 2 NADP+ + Tri-methyl hexacosanoate | cytosol | - | WP_091677616.1 | -
FASm280 | 3 H+ + (S)-Methylmalonyl-CoA + 2 NADPH + Tri-methyl hexacosanoate -> CO2 + CoA + H2O + 2 NADP+ + Tetra-methyl octacosanoate | cytosol | - | WP_091677616.1 | -
PDIMAS | 2 H+ + 2 Tetra-methyl octacosanoate + Phthiocerol A -> 2 H2O + Phthiocerol dimycocerosate A (Mtb) | cytosol | - | WP_091677486.1 | -
ARACHTA | Acyl carrier protein + Arachidyl coenzyme A <-> CoA + Eicosanoyl-ACP (n-C20:0) | cytosol | - | - | -
PREPTHS | 14 H+ + 2 Malonyl-CoA + 2 (S)-Methylmalonyl-CoA + 10 NADPH + Eicosanoyl-ACP (n-C20:0) -> 2 CO2 + 4 CoA + 5 H2O + 10 NADP+ + Phthiocerol precursor bound ACP | cytosol | - | - | -
PREPHACPH | H2O + Phthiocerol precursor bound ACP -> Acyl carrier protein + H+ + Phthiocerol precursor | cytosol | - | WP_091674636.1 | -
PREPTTA | Acyl carrier protein + Phthiocerol precursor bound coenzyme A <-> CoA + Phthiocerol precursor bound ACP | cytosol | - | - | -
FACOALPREPH | ATP + CoA + Phthiocerol precursor -> AMP + Diphosphate + Phthiocerol precursor bound coenzyme A | cytosol | - | WP_091674647.1 | -
PHTHDLS | H+ + Phthiocerol precursor -> CO2 + Phthiodolone | cytosol | - | - | -
PHTHS | S-Adenosyl-L-methionine + NADPH + Phthiodolone -> S-Adenosyl-L-homocysteine + NADP+ + Phthiocerol A | cytosol | - | - | -